Glycolysis / Gluconeogenesis in Legionella waltersii ATCC 51914
Subsystem of EMBL GEMs Legionella waltersii ATCC 51914, a genome-scale metabolic model of Legionella waltersii ATCC 51914. It holds 14 reactions and 16 genes.
The model file names no subsystems; reactions are grouped by the subsystem or pathway that their identifiers have in BiGG, VMH, KEGG or MetaCyc, so a group may be only a fragment of its pathway.

reaction | equation | compartment | EC | gene rule | PMID
ALCD2y: Alcohol dehydrogenase (ethanol, NADP) | Ethanol + NADP+ <-> Acetaldehyde + H+ + NADPH | cytosol | 1.1.1.1, 1.1.1.184, 1.1.1.2 | WP_058480256.1 | -
ENO: Enolase | D-Glycerate 2-phosphate <-> H2O + Phosphoenolpyruvate | cytosol | 4.2.1.11 | WP_058479402.1 | -
PYK: Pyruvate kinase | ADP + H+ + Phosphoenolpyruvate -> ATP + Pyruvate | cytosol | 2.7.1.40 | WP_058479600.1 or WP_058480987.1 | -
PDH: Pyruvate dehydrogenase | CoA + NAD+ + Pyruvate -> Acetyl-CoA + CO2 + NADH | cytosol | 2.3.1.12 | WP_058481724.1 and WP_058481725.1 and WP_058481726.1 | -
PPS: Phosphoenolpyruvate synthase | ATP + H2O + Pyruvate -> AMP + 2 H+ + Phosphoenolpyruvate + Phosphate | cytosol | 2.7.9.2 | WP_058479136.1 | -
G6PI3: Glucose 6 phosphate isomerase | Beta D glucose 6 phosphate <-> D-Fructose 6-phosphate | cytosol | 5.3.1.9 | WP_058479099.1 | -
PFK: Phosphofructokinase | ATP + D-Fructose 6-phosphate -> ADP + D-Fructose 1,6-bisphosphate + H+ | cytosol | 2.7.1.11 | WP_058479483.1 | -
FBA: Fructose-bisphosphate aldolase | D-Fructose 1,6-bisphosphate <-> Dihydroxyacetone phosphate + Glyceraldehyde 3-phosphate | cytosol | 4.1.2.13 | - | -
TPI: Triose-phosphate isomerase | Dihydroxyacetone phosphate <-> Glyceraldehyde 3-phosphate | cytosol | 5.3.1.1 | WP_058480643.1 | -
GAPD: Glyceraldehyde-3-phosphate dehydrogenase | Glyceraldehyde 3-phosphate + NAD+ + Phosphate <-> 3-Phospho-D-glyceroyl phosphate + H+ + NADH | cytosol | 1.2.1.59 | WP_058480989.1 | -
PGK: Phosphoglycerate kinase | 3-Phospho-D-glycerate + ATP <-> 3-Phospho-D-glyceroyl phosphate + ADP | cytosol | 2.7.2.3 | WP_058480643.1 or WP_058480988.1 | -
PGI: Glucose-6-phosphate isomerase | D-Glucose 6-phosphate <-> D-Fructose 6-phosphate | cytosol | 5.3.1.9 | WP_058479099.1 | -
HEX1: Hexokinase (D-glucose:ATP) | ATP + D-Glucose -> ADP + D-Glucose 6-phosphate + H+ | cytosol | 2.7.1.2 | WP_058481100.1 | -
PGM: Phosphoglycerate mutase | D-Glycerate 2-phosphate <-> 3-Phospho-D-glycerate | cytosol | 5.4.2.12 | WP_058480444.1 or WP_058481156.1 | -

Genes: WP_058480256.1, WP_058479402.1, WP_058479099.1, WP_058480989.1, WP_058481100.1, WP_058481724.1, WP_058481725.1, WP_058481726.1, WP_058479483.1, WP_058480643.1, WP_058480988.1, WP_058480444.1, WP_058481156.1, WP_058479136.1, WP_058479600.1, WP_058480987.1